A KEGG organism pathway
Organism: Kinneretia aquatilis (Prokaryotes > Bacteria > Betaproteobacteria > Roseateles)
Projected from a reference pathway through KEGG orthologs, so not all of it need apply to this organism.

## Reactions
- Daidzin => Daidzein. Daidzin + H2O <=> Daidzein + beta-D-Glucose (R13051, EC 3.2.1.21). Catalysed by beta-glucosidase: K9V56_012135; beta-glucosidase: K9V56_012130, K9V56_015945, K9V56_015955.
- Genistin => Genistein. Genistin + H2O <=> Genistein + beta-D-Glucose (R13052, EC 3.2.1.21). Catalysed by beta-glucosidase: K9V56_012135; beta-glucosidase: K9V56_012130, K9V56_015945, K9V56_015955.
- Isoquercitrin => Quercetin. Isoquercitrin + H2O <=> Quercetin + beta-D-Glucose (R13065, EC 3.2.1.21). Catalysed by beta-glucosidase: K9V56_012135; beta-glucosidase: K9V56_012130, K9V56_015945, K9V56_015955.
- Naringenin 7-O-beta-D-glucoside => Naringenin. Naringenin 7-O-beta-D-glucoside + H2O <=> Naringenin + beta-D-Glucose (R13081, EC 3.2.1.21). Catalysed by beta-glucosidase: K9V56_012135; beta-glucosidase: K9V56_012130, K9V56_015945, K9V56_015955.

This pathway is Degradation of flavonoids - Kinneretia aquatilis.
KEGG pathway paqa00946
Class: Metabolism > Biosynthesis of other secondary metabolites
